A KEGG organism pathway
Organism: Mycetocola zhujimingii (Prokaryotes > Bacteria > Actinomycetota > Mycetocola)
Derived from the reference map by orthology, which does not show that the pathway is active here.

[Reactions]
- Chloroacetaldehyde => Chloroacetic acid. Chloroacetaldehyde + NAD+ + H2O <=> Chloroacetic acid + NADH + H+ (R05286, EC 1.2.1.3). Catalysed by aldehyde dehydrogenase (NAD+): C3E77_04550, C3E77_10335.
- Chloroacetic acid => Glycolate. Chloroacetic acid + H2O <=> Glycolate + Hydrochloric acid (R05287, EC 3.8.1.3). Catalysed by haloacetate dehalogenase: C3E77_14420.
- trans-3-Chloro-2-propene-1-ol => trans-3-Chloroallyl aldehyde. trans-3-Chloro-2-propene-1-ol + NAD+ <=> trans-3-Chloroallyl aldehyde + NADH + H+ (R05233, EC 1.1.1.1). Catalysed by alcohol dehydrogenase, propanol-preferring: C3E77_08290, C3E77_08380, C3E77_14820.
- trans-3-Chloroallyl aldehyde => trans-3-Chloroacrylic acid. trans-3-Chloroallyl aldehyde + H2O <=> trans-3-Chloroacrylic acid + 2 H+ (R05237, EC 1.2.1.3). Catalysed by aldehyde dehydrogenase (NAD+): C3E77_04550, C3E77_10335.
- cis-3-Chloro-2-propene-1-ol => cis-3-Chloroallyl aldehyde. cis-3-Chloro-2-propene-1-ol + NAD+ <=> cis-3-Chloroallyl aldehyde + NADH + H+ (R05234, EC 1.1.1.1). Catalysed by alcohol dehydrogenase, propanol-preferring: C3E77_08290, C3E77_08380, C3E77_14820.
- cis-3-Chloroallyl aldehyde => cis-3-Chloroacrylic acid. cis-3-Chloroallyl aldehyde + H2O <=> cis-3-Chloroacrylic acid + 2 H+ (R05238, EC 1.2.1.3). Catalysed by aldehyde dehydrogenase (NAD+): C3E77_04550, C3E77_10335.

This pathway is Chloroalkane and chloroalkene degradation - Mycetocola zhujimingii.
KEGG pathway myl00625
Class: Metabolism > Xenobiotics biodegradation and metabolism
